L-leucine degradation in Oreochromis aureus

Class: Amino-acid degradation. Proteins placed by automatic annotation (unreviewed entries).

Sub-pathway: (S)-3-hydroxy-3-methylglutaryl-CoA from 3-isovaleryl-CoA
Step 1 of 3: isovaleryl-CoA dehydrogenase (EC 1.3.8.4); short-chain acyl-CoA dehydrogenase (EC 1.3.8.1). Genes: IVD (A0A668SMJ2)
  3-methylbutanoyl-CoA + oxidized [electron-transfer flavoprotein] + H(+) = 3-methylbut-2-enoyl-CoA + reduced [electron-transfer flavoprotein] [RHEA:12276]
  hexanoyl-CoA + oxidized [electron-transfer flavoprotein] + H(+) = (2E)-hexenoyl-CoA + reduced [electron-transfer flavoprotein] [RHEA:43464]
  butanoyl-CoA + oxidized [electron-transfer flavoprotein] + H(+) = (2E)-butenoyl-CoA + reduced [electron-transfer flavoprotein] [RHEA:24004]
  pentanoyl-CoA + oxidized [electron-transfer flavoprotein] + H(+) = (2E)-pentenoyl-CoA + reduced [electron-transfer flavoprotein] [RHEA:43456]
Step 2 of 3: methylcrotonoyl-CoA carboxylase (EC 6.4.1.4). Genes: si:ch211-198n5.11 (A0A668S2R4), MCCC2 (A0A668STN9)
  3-methylbut-2-enoyl-CoA + hydrogencarbonate + ATP = 3-methyl-(2E)-glutaconyl-CoA + ADP + phosphate + H(+) [RHEA:13589]
